Cell cycle organisation > DNA replication > elongation > DNA polymerase delta complex > component POLD3
Chara braunii, MapMan bin assignment (PLAZA 5.0)

Identifier: 13.2.3.2.3
Parent bin: Cell cycle organisation > DNA replication > elongation > DNA polymerase delta complex

Genes assigned to this bin (1):
- CBR_g36415
